Selenocompound metabolism - Methyloraptor flagellatus
KEGG pathway mflg00450
Organism: Methyloraptor flagellatus (Prokaryotes > Bacteria > Alphaproteobacteria > Methyloraptor)
The steps and any description are KEGG's general ones. This genome's genes are matched to them by orthology.
Only part of this genome's gene assignments is listed here.
Class: Metabolism > Metabolism of other amino acids

[Reactions]
Hydrogen selenide => Selenophosphoric acid. ATP + Hydrogen selenide + H2O <=> AMP + Selenophosphoric acid + Orthophosphate (R03595, EC 2.7.9.3). Catalysed by selenide, water dikinase: selD (ABS361_09415).
L-Seryl-tRNA(Sec) + Selenophosphoric acid => L-Selenocysteinyl-tRNA(Sec). L-Seryl-tRNA(Sec) + Selenophosphoric acid <=> L-Selenocysteinyl-tRNA(Sec) + Orthophosphate (R08219, EC 2.9.1.1). Catalysed by L-seryl-tRNA(Ser) seleniumtransferase: selA (ABS361_09440).
Selenate => Adenylyl selenate. ATP + Selenate <=> Diphosphate + Adenylyl selenate (R04929, EC 2.7.7.4). Catalysed by bifunctional enzyme CysN/CysC: cysN (ABS361_21080); sulfate adenylyltransferase subunit 2: cysD (ABS361_21075).
L-Selenocystathionine => Selenohomocysteine. L-Selenocystathionine + H2O <=> Selenohomocysteine + Ammonia + Pyruvate (R04941, EC 4.4.1.13). Catalysed by cysteine-S-conjugate beta-lyase: metC (ABS361_07740).
L-Selenomethionine => Selenomethionyl-tRNA(Met). ATP + L-Selenomethionine + tRNA(Met) <=> AMP + Diphosphate + Selenomethionyl-tRNA(Met) (R04773, EC 6.1.1.10). Catalysed by methionyl-tRNA synthetase: metG (ABS361_07630).
